Lipid metabolism > glycerolipid biosynthesis > triacylglycerol > acyl-CoA:diacylglycerol acyltransferase activities > cytosolic acyl-CoA:diacylglycerol acyltransferase (DGAT3)
Oryza alta, MapMan bin assignment (PLAZA 5.0)

Identifier: 5.2.3.1.3
Parent bin: Lipid metabolism > glycerolipid biosynthesis > triacylglycerol > acyl-CoA:diacylglycerol acyltransferase activities

Genes assigned to this bin (2):
- GWHGAZTO032646
- GWHGAZTO081689
